Fmo3
Organism: Mus musculus (translated from human by orthology)
Identifier: P97501
Protein name: Flavin-containing monooxygenase 3

Regulation collected from pathway and interaction resources:
Cebpb (CCAAT/enhancer-binding protein beta) induces transcription of Fmo3 [ExTRI, HTRI, HTRIdb, DoRothEA confidence D; PMID 18555208]
E2f4 (Transcription factor E2F4) regulates transcription of Fmo3 [HTRIdb; PMID 17531812]
Nr1h4 (Bile acid receptor) induces transcription of Fmo3 [ExTRI, NTNU.Curated; PMID 24007921]
Pbx2 (Pre-B-cell leukemia transcription factor 2) induces transcription of Fmo3 [GEREDB, TRRUST, DoRothEA confidence D; PMID 17786630]
Usf1 (Upstream stimulatory factor 1) induces transcription of Fmo3 [TRRUST, DoRothEA confidence D; PMID 17786630]
Yy1 (Transcriptional repressor protein YY1) induces transcription of Fmo3 [TRRUST, DoRothEA confidence D; PMID 17786630]
Binding partners, no direction known: Creb3 [HINT, IntAct; PMID 25910212, 31515488]